Organism: Pseudomonas protegens CHA0. Proteins placed by automatic annotation (unreviewed entries).

Sub-pathway: pyridoxal 5'-phosphate from pyridoxal
Step 1 of 1: pyridoxal kinase (EC 2.7.1.35). Genes: pdxY (PFLCHA0_c61300, A0A2C9EWM2)
  pyridoxal + ATP = pyridoxal 5'-phosphate + ADP + H(+) [RHEA:10224]

Sub-pathway: pyridoxal 5'-phosphate from pyridoxine 5'-phosphate
Step 1 of 1: pyridoxal 5'-phosphate synthase (EC 1.4.3.5). Genes: pdxH (PFLCHA0_c13180, A0A2C9EHN2)
  pyridoxine 5'-phosphate + O2 = pyridoxal 5'-phosphate + H2O2 [RHEA:15149]
  pyridoxamine 5'-phosphate + O2 + H2O = pyridoxal 5'-phosphate + H2O2 + NH4(+) [RHEA:15817]

Pathway: pyridoxal 5'-phosphate salvage (cofactor metabolism) in Pseudomonas protegens CHA0.
